Propanoate metabolism - Olsenella uli
KEGG pathway ols00640
Organism: Olsenella uli (Prokaryotes > Bacteria > Actinomycetota > Olsenella)
Genes are placed on KEGG's reference pathway by orthology. The organism may not use every step.
Class: Metabolism > Carbohydrate metabolism

Reactions
- 3-Oxopropanoate => Acetyl-CoA. 3-Oxopropanoate + CoA + NAD+ <=> Acetyl-CoA + CO2 + NADH + H+ (R00705, EC 1.2.1.18, 1.2.1.27). Catalysed by malonate-semialdehyde dehydrogenase (acetylating) / methylmalonate-semialdehyde dehydrogenase: Olsu_0177.
- 3-Oxopropanoate => Acetyl-CoA. 3-Oxopropanoate + CoA + NADP+ <=> Acetyl-CoA + CO2 + NADPH + H+ (R00706, EC 1.2.1.18). Catalysed by malonate-semialdehyde dehydrogenase (acetylating) / methylmalonate-semialdehyde dehydrogenase: Olsu_0177.
- Propanoyl phosphate <=> Propanoyl-CoA. Propanoyl-CoA + Orthophosphate <=> Propanoyl phosphate + CoA (R00921, EC 2.3.1.8). Catalysed by phosphate acetyltransferase: Olsu_0827, Olsu_1014, Olsu_0526.
- 2-Oxobutanoate <=> Propanoyl-CoA. 2-Oxobutanoate + CoA <=> Propanoyl-CoA + Formate (R06987, EC 2.3.1.54). Catalysed by formate C-acetyltransferase: Olsu_0297.
- Propanoate <=> Propanoyl phosphate. ATP + Propanoate <=> ADP + Propanoyl phosphate (R01353, EC 2.7.2.1). Catalysed by acetate kinase: Olsu_0816.
- (S)-Methylmalonate semialdehyde => Propanoyl-CoA. (S)-Methylmalonate semialdehyde + CoA + NAD+ <=> Propanoyl-CoA + CO2 + NADH + H+ (R00935, EC 1.2.1.27). Catalysed by malonate-semialdehyde dehydrogenase (acetylating) / methylmalonate-semialdehyde dehydrogenase: Olsu_0177.
- 2-Hydroxybutanoic acid <=> 2-Oxobutanoate. 2-Hydroxybutanoic acid + NAD+ <=> 2-Oxobutanoate + NADH + H+ (R01000, EC 1.1.1.27). Catalysed by L-lactate dehydrogenase: Olsu_0043.
- Propane-1,2-diol <=> (S)-Lactaldehyde. Propane-1,2-diol + NAD+ <=> (S)-Lactaldehyde + NADH + H+ (R02257, EC 1.1.1.77). Catalysed by lactaldehyde reductase: Olsu_1397.
